Virion - Human immunodeficiency virus - Conger conger (European conger)
KEGG pathway ccog03260
Organism: Conger conger (European conger) (Eukaryotes > Animals > Fishes > other Teleostei)
The steps and any description are KEGG's general ones. This genome's genes are matched to them by orthology.
Class: Genetic Information Processing > Information processing in viruses

Genes
- 133136652: C-C chemokine receptor type 5-like [K04180]
- 133140282: C-C chemokine receptor type 1-like [K04180]
- 133116548: C-X-C chemokine receptor type 4-like [K04189]
- cxcr4a (133125288): (RefSeq) C-X-C chemokine receptor type 4a [K04189]
- cd4-1 (133124786): T-cell surface glycoprotein CD4 [K06454]
